Pathway: Biosynthesis of various other secondary metabolites - Halomonas binhaiensis
KEGG pathway hbh00997
Organism: Halomonas binhaiensis (Prokaryotes > Bacteria > other Gammaproteobacteria > Halomonas)
Derived from the reference map by orthology, which does not show that the pathway is active here.
Class: Metabolism > Biosynthesis of other secondary metabolites

Reactions:
- 2-[(2-Aminoethylcarbamoyl)methyl]-2-hydroxybutanedioate => 2-[(L-Alanin-3-ylcarbamoyl)methyl]-3-(2-aminoethylcarbamoyl)-2-hydroxypropanoate. ATP + 2-[(2-Aminoethylcarbamoyl)methyl]-2-hydroxybutanedioate + L-2,3-Diaminopropanoate <=> AMP + Diphosphate + 2-[(L-Alanin-3-ylcarbamoyl)methyl]-3-(2-aminoethylcarbamoyl)-2-hydroxypropanoate (R12311, EC 6.3.2.55). Catalysed by 2-[(L-alanin-3-ylcarbamoyl)methyl]-3-(2-aminoethylcarbamoyl)-2-hydroxypropanoate/diaminobutyryl-citryl-ethanolamine synthase: E4T21_15090.
- 2-[(L-Alanin-3-ylcarbamoyl)methyl]-3-(2-aminoethylcarbamoyl)-2-hydroxypropanoate => Staphyloferrin B. ATP + 2-[(L-Alanin-3-ylcarbamoyl)methyl]-3-(2-aminoethylcarbamoyl)-2-hydroxypropanoate + 2-Oxoglutarate <=> AMP + Diphosphate + Staphyloferrin B (R12312, EC 6.3.2.56). Catalysed by staphyloferrin B/achromobactin synthase: E4T21_15080.
